LPS core biosynthesis in Serratia ficaria

Class: Bacterial outer membrane biogenesis. Proteins placed by automatic annotation (unreviewed entries).

Member: ADP-glyceromanno-heptose 6-epimerase (EC 5.1.3.20). Genes: hldD (SAMEA4384070_04758, A0A240CEM5)
  ADP-D-glycero-beta-D-manno-heptose = ADP-L-glycero-beta-D-manno-heptose [RHEA:17577]
Member: D-glycero-beta-D-manno-heptose-7-phosphate kinase (EC 2.7.1.167); D-glycero-beta-D-manno-heptose 1-phosphate adenylyltransferase (EC 2.7.7.70). Genes: hldE (SAMEA4384070_04252, A0A240CB38)
  D-glycero-beta-D-manno-heptose 7-phosphate + ATP = D-glycero-beta-D-manno-heptose 1,7-bisphosphate + ADP + H(+) [RHEA:27473]
  D-glycero-beta-D-manno-heptose 1-phosphate + ATP + H(+) = ADP-D-glycero-beta-D-manno-heptose + diphosphate [RHEA:27465]
Member: lipid IVA 3-deoxy-D-manno-octulosonic acid transferase (EC 2.4.99.12); (Kdo)-lipid IVA 3-deoxy-D-manno-octulosonic acid transferase (EC 2.4.99.13). Genes: waaA (SAMEA4384070_04769, A0A240CGM9)
  lipid IVA (E. coli) + CMP-3-deoxy-beta-D-manno-octulosonate = alpha-Kdo-(2->6)-lipid IVA (E. coli) + CMP + H(+) [RHEA:28066]
  alpha-Kdo-(2->6)-lipid IVA (E. coli) + CMP-3-deoxy-beta-D-manno-octulosonate = alpha-Kdo-(2->4)-alpha-Kdo-(2->6)-lipid IVA (E. coli) + CMP + H(+) [RHEA:28062]
